Organism: Algoriphagus antarcticus. Proteins placed by automatic annotation (unreviewed entries).

Member: alpha,alpha-trehalose-phosphate synthase (UDP-forming) (EC 2.4.1.15). Genes: C8N25_13234 (A0A3E0DA15)
  D-glucose 6-phosphate + UDP-alpha-D-glucose = alpha,alpha-trehalose 6-phosphate + UDP + H(+) [RHEA:18889]

Pathway: trehalose biosynthesis (glycan biosynthesis) in Algoriphagus antarcticus.
